Organism: Rattus norvegicus (translated from human by orthology)

Regulation collected from pathway and interaction resources:
1. A0A0G2JSI8 regulates transcription of [this gene product] [HTRIdb; PMID 20610535]
2. Binding partners, no direction known: Efhc1 [HINT, HuRI, IntAct; PMID 25910212, 32296183]; Fxr2 [HPRD, SPIKE; PMID 16189514, 16713569]

Target: A6HTU4
Identifier: A6HTU4